Arginine and proline metabolism - Myxococcus xanthus
KEGG pathway mxa00330
Organism: Myxococcus xanthus (Prokaryotes > Bacteria > Myxococcota > Myxococcus)
Genes are placed on KEGG's reference pathway by orthology. The organism may not use every step.
Class: Metabolism > Amino acid metabolism

Proline degradation, proline => glutamate (module M00970, complete in this genome):
1. L-Proline => (S)-1-Pyrroline-5-carboxylate. L-Proline + Quinone <=> (S)-1-Pyrroline-5-carboxylate + Hydroquinone (R01253, EC 1.5.5.2). Catalysed by proline dehydrogenase: MXAN_7405.
2. (S)-1-Pyrroline-5-carboxylate <=> L-Glutamate 5-semialdehyde. L-Glutamate 5-semialdehyde <=> (S)-1-Pyrroline-5-carboxylate + H2O (R03314). Non-enzymatic.
3. L-Glutamate 5-semialdehyde => L-Glutamate. L-Glutamate 5-semialdehyde + NADP+ + H2O <=> L-Glutamate + NADPH + H+ (R13148, EC 1.2.1.88). Catalysed by 1-pyrroline-5-carboxylate dehydrogenase: pruA (MXAN_5891).

Polyamine biosynthesis, arginine => agmatine => putrescine => spermidine (module M00133, partly present):
1. L-Arginine => Agmatine. L-Arginine <=> Agmatine + CO2 (R00566, EC 4.1.1.19). Catalysed by arginine decarboxylase: speA (MXAN_2742).
2. Agmatine => Putrescine. Agmatine + H2O <=> Putrescine + Urea (R01157, EC 3.5.3.11). Catalysed by agmatinase: MXAN_4431.
3. New starting compound: S-Adenosyl-L-methionine => S-Adenosylmethioninamine. Reaction R00178. No gene is listed for this step.
4. S-Adenosylmethioninamine + Putrescine => Spermidine. S-Adenosylmethioninamine + Putrescine <=> 5'-Methylthioadenosine + Spermidine (R01920, EC 2.5.1.16). Catalysed by spermidine synthase: MXAN_1183, MXAN_5481, MXAN_6241, MXAN_5122.

GABA biosynthesis, eukaryotes, putrescine => GABA (module M00135, partly present):
1. Putrescine => N-Acetylputrescine. Reaction R01156. No gene is listed for this step.
2. N-Acetylputrescine => N4-Acetylaminobutanal. N-Acetylputrescine + H2O + Oxygen <=> N4-Acetylaminobutanal + Ammonia + Hydrogen peroxide (R04025, EC 1.4.3.4). Catalysed by monoamine oxidase: MXAN_4930.
3. N4-Acetylaminobutanal => 4-Acetamidobutanoate. N4-Acetylaminobutanal + NAD+ + H2O <=> 4-Acetamidobutanoate + NADH + H+ (R05050, EC 1.2.1.3). Catalysed by aldehyde dehydrogenase (NAD+): MXAN_0625, MXAN_0626, MXAN_6986.
4. 4-Acetamidobutanoate => 4-Aminobutanoate. Reaction R01987. No gene is listed for this step.

Further reactions:
* L-Arginine => N2-Succinyl-L-arginine. Succinyl-CoA + L-Arginine <=> CoA + N2-Succinyl-L-arginine (R00832, EC 2.3.1.109). Catalysed by arginine N-succinyltransferase: MXAN_6454.
* N2-Succinyl-L-arginine => N2-Succinyl-L-ornithine. N2-Succinyl-L-arginine + 2 H2O <=> N2-Succinyl-L-ornithine + CO2 + 2 Ammonia (R04189, EC 3.5.3.23). Catalysed by succinylarginine dihydrolase: astB (MXAN_1056).
* L-Glutamate => L-Glutamyl 5-phosphate. ATP + L-Glutamate <=> ADP + L-Glutamyl 5-phosphate (R00239, EC 2.7.2.11). Catalysed by glutamate 5-kinase: proB (MXAN_1357).
* L-Ornithine <=> L-Glutamate 5-semialdehyde. L-Ornithine + 2-Oxoglutarate <=> L-Glutamate 5-semialdehyde + L-Glutamate (R00667, EC 2.6.1.13). Catalysed by ornithine--oxo-acid transaminase: rocD (MXAN_7377).
* L-Arginine => L-Ornithine. L-Arginine + 2 H2O <=> L-Ornithine + CO2 + 2 Ammonia (R13308, EC 3.5.3.27). Catalysed by arginine dihydrolase: MXAN_6903.
* L-Arginine => L-Arginine phosphate. ATP + L-Arginine <=> ADP + L-Arginine phosphate (R00554, EC 2.7.3.3). Catalysed by arginine kinase: MXAN_2252.
* 4-Guanidinobutanamide => 4-Guanidinobutanoate. 4-Guanidinobutanamide + H2O <=> 4-Guanidinobutanoate + Ammonia (R03180, EC 3.5.1.4). Catalysed by amidase: MXAN_3566, MXAN_2852, nylA (MXAN_6372).
* 4-Aminobutyraldehyde => 4-Aminobutanoate. 4-Aminobutyraldehyde + NADP+ + H2O <=> 4-Aminobutanoate + NADPH + H+ (R01986, EC 1.2.1.3). Catalysed by aldehyde dehydrogenase (NAD+): MXAN_0625, MXAN_0626, MXAN_6986.
* 4-Aminobutyraldehyde => 4-Aminobutanoate. 4-Aminobutyraldehyde + NAD+ + H2O <=> 4-Aminobutanoate + NADH + H+ (R02549, EC 1.2.1.3). Catalysed by aldehyde dehydrogenase (NAD+): MXAN_0625, MXAN_0626, MXAN_6986.
* L-Glutamate 5-semialdehyde => L-Glutamate. L-Glutamate 5-semialdehyde + NAD+ + H2O <=> L-Glutamate + NADH + H+ (R00245, EC 1.2.1.88). Catalysed by 1-pyrroline-5-carboxylate dehydrogenase: pruA.
* (S)-1-Pyrroline-5-carboxylate => L-Glutamate. (S)-1-Pyrroline-5-carboxylate + NAD+ + 2 H2O <=> L-Glutamate + NADH + H+ (R00707, EC 1.2.1.88). Catalysed by 1-pyrroline-5-carboxylate dehydrogenase: pruA.
* L-Proline => Hydroxyproline. L-Proline + 2-Oxoglutarate + Oxygen <=> Hydroxyproline + Succinate + CO2 (R01252, EC 1.14.11.2). Catalysed by prolyl 4-hydroxylase: MXAN_2218.
* L-4-Hydroxyglutamate semialdehyde => L-erythro-4-Hydroxyglutamate. L-erythro-4-Hydroxyglutamate + NADH + H+ <=> L-4-Hydroxyglutamate semialdehyde + NAD+ + H2O (R05051, EC 1.2.1.88). Catalysed by 1-pyrroline-5-carboxylate dehydrogenase: pruA.
* L-erythro-4-Hydroxyglutamate => (4R)-4-Hydroxy-2-oxoglutarate. L-erythro-4-Hydroxyglutamate + 2-Oxoglutarate <=> (4R)-4-Hydroxy-2-oxoglutarate + L-Glutamate (R05052, EC 2.6.1.1). Catalysed by aspartate aminotransferase: MXAN_3386, MXAN_0531.
* L-1-Pyrroline-3-hydroxy-5-carboxylate => L-erythro-4-Hydroxyglutamate. L-1-Pyrroline-3-hydroxy-5-carboxylate + NAD+ + 2 H2O <=> L-erythro-4-Hydroxyglutamate + NADH + H+ (R04444, EC 1.2.1.88). Catalysed by 1-pyrroline-5-carboxylate dehydrogenase: pruA.
* L-1-Pyrroline-3-hydroxy-5-carboxylate => L-erythro-4-Hydroxyglutamate. L-1-Pyrroline-3-hydroxy-5-carboxylate + NADP+ + 2 H2O <=> L-erythro-4-Hydroxyglutamate + NADPH + H+ (R04445, EC 1.2.1.88). Catalysed by 1-pyrroline-5-carboxylate dehydrogenase: pruA.
* Peptide => L-Proline. Peptide + H2O <=> L-Proline + Peptide (R00135, EC 3.4.11.5). Catalysed by proline iminopeptidase: pip (MXAN_6006), MXAN_1691.

Modules complete in this genome:
* Proline degradation, proline => glutamate (M00970)
